Glycerophospholipid metabolism - Microbacterium caowuchunii
KEGG pathway mcaw00564
Organism: Microbacterium caowuchunii (Prokaryotes > Bacteria > Actinomycetota > Microbacterium)
Genes are placed on KEGG's reference pathway by orthology. The organism may not use every step.
Class: Metabolism > Lipid metabolism

Reactions:
Phosphatidate => CDP-diacylglycerol. CTP + Phosphatidate <=> Diphosphate + CDP-diacylglycerol (R01799, EC 2.7.7.41). Catalysed by phosphatidate cytidylyltransferase: F6J84_06885.
1,2-Diacyl-sn-glycerol => Phosphatidate. ATP + 1,2-Diacyl-sn-glycerol <=> ADP + Phosphatidate (R02240, EC 2.7.1.107). Catalysed by diacylglycerol kinase (ATP): F6J84_03560.
Phosphatidylcholine => Choline phosphate + 1,2-Diacyl-sn-glycerol. Phosphatidylcholine + H2O <=> 1,2-Diacyl-sn-glycerol + Choline phosphate (R01312, EC 3.1.4.3). Catalysed by phospholipase C: F6J84_07475.
sn-Glycero-3-phosphocholine => sn-Glycerol 3-phosphate + Choline. sn-Glycero-3-phosphocholine + H2O <=> Choline + sn-Glycerol 3-phosphate (R01030, EC 3.1.4.46). Catalysed by glycerophosphoryl diester phosphodiesterase: F6J84_07595, F6J84_10490, F6J84_12060.
sn-Glycerol 3-phosphate <=> Glycerone phosphate. sn-Glycerol 3-phosphate + NAD+ <=> Glycerone phosphate + NADH + H+ (R00842, EC 1.1.1.94). Catalysed by glycerol-3-phosphate dehydrogenase (NAD(P)+): F6J84_06660.
1-Acyl-sn-glycerol 3-phosphate => Phosphatidate. Phosphatidate + CoA <=> 1-Acyl-sn-glycerol 3-phosphate + Acyl-CoA (R02241, EC 2.3.1.51). Catalysed by 1-acyl-sn-glycerol-3-phosphate acyltransferase: F6J84_09515, F6J84_10600.
sn-Glycerol 3-phosphate <=> Glycerone phosphate. sn-Glycerol 3-phosphate + NADP+ <=> Glycerone phosphate + NADPH + H+ (R00844, EC 1.1.1.94). Catalysed by glycerol-3-phosphate dehydrogenase (NAD(P)+): F6J84_06660.
sn-Glycerol 3-phosphate <=> Glycerone phosphate. sn-Glycerol 3-phosphate + FAD <=> Glycerone phosphate + FADH2 (R00848, EC 1.1.5.3). Catalysed by glycerol-3-phosphate dehydrogenase: F6J84_11675, F6J84_12495.
Phosphatidylethanolamine => Ethanolamine phosphate + 1,2-Diacyl-sn-glycerol. Phosphatidylethanolamine + H2O <=> 1,2-Diacyl-sn-glycerol + Ethanolamine phosphate (R02052, EC 3.1.4.3). Catalysed by phospholipase C: F6J84_07475.
sn-Glycero-3-phosphoethanolamine => Ethanolamine + sn-Glycerol 3-phosphate. sn-Glycero-3-phosphoethanolamine + H2O <=> Ethanolamine + sn-Glycerol 3-phosphate (R01470, EC 3.1.4.46). Catalysed by glycerophosphoryl diester phosphodiesterase: F6J84_07595, F6J84_10490, F6J84_12060.
CDP-diacylglycerol => Phosphatidylglycerophosphate. CDP-diacylglycerol + sn-Glycerol 3-phosphate <=> CMP + Phosphatidylglycerophosphate (R01801, EC 2.7.8.5). Catalysed by CDP-diacylglycerol---glycerol-3-phosphate 3-phosphatidyltransferase: pgsA (F6J84_10160).
Phosphatidylglycerol => 1,2-Diacyl-sn-glycerol + 1,2-Diacyl-sn-glycerol. Phosphatidylglycerol + H2O <=> 1,2-Diacyl-sn-glycerol + sn-Glycerol 3-phosphate (R02027, EC 3.1.4.3). Catalysed by phospholipase C: F6J84_07475.
Phosphatidylglycerol => Cardiolipin. 2 Phosphatidylglycerol <=> Cardiolipin + Glycerol (R07390, EC 2.7.8.-). Catalysed by cardiolipin synthase A/B: cls (F6J84_01235).
